A KEGG organism pathway
Organism: Methylorubrum thiocyanatum JCM 10893
Genes are placed on KEGG's reference pathway by orthology. The organism may not use every step.
Only part of this genome's gene assignments is listed here.

Reactions:
- Phenylpyruvate <=> L-Phenylalanine. L-Phenylalanine + 2-Oxoglutarate <=> Phenylpyruvate + L-Glutamate (R00694, EC 2.6.1.9). Catalysed by histidinol-phosphate aminotransferase: hisC (JCM10893A_20980).
- 3-(4-Hydroxyphenyl)pyruvate <=> L-Tyrosine. L-Tyrosine + 2-Oxoglutarate <=> 3-(4-Hydroxyphenyl)pyruvate + L-Glutamate (R00734, EC 2.6.1.9). Catalysed by histidinol-phosphate aminotransferase: hisC.

Name of this pathway: Phenylalanine, tyrosine and tryptophan biosynthesis - Methylorubrum thiocyanatum JCM 10893
KEGG pathway mthc00400
Class: Metabolism > Amino acid metabolism
